Protein sumoylation in Petasospora fabianii

Class: Protein modification. Proteins placed by automatic annotation (unreviewed entries).

Other members. Genes: BON22_4216 (A0A061B590), BON22_4832 (A0A1V2L0H8), BON22_2806 (A0A1V2L8J6)
